Na+-translocating Fd:NADH oxidoreductase in Anoxybacter fermentans DY22613

Genome GCF_003991135.1 (Clostridia); 6 of 6 orthologous groups present.

- RnfA, Na+-translocating ferredoxin:NAD+ oxidoreductase RNF, RnfA subunit (COG4657; EC 7.2.1.2): BBF96_RS07870 (WP_127016627.1, 196 aa)
  2 reduced [2Fe-2S]-[ferredoxin] + Na(+)(in) + NAD(+) + H(+) = 2 oxidized [2Fe-2S]-[ferredoxin] + Na(+)(out) + NADH
- RnfB, Na+-translocating ferredoxin:NAD+ oxidoreductase RNF, RnfB subunit (COG2878; EC 7.2.1.2): BBF96_RS04925 (WP_127016119.1, 241 aa), BBF96_RS07865 (WP_127016626.1, 328 aa)
  2 reduced [2Fe-2S]-[ferredoxin] + Na(+)(in) + NAD(+) + H(+) = 2 oxidized [2Fe-2S]-[ferredoxin] + Na(+)(out) + NADH
- RnfC, Na+-translocating ferredoxin:NAD+ oxidoreductase  RNF, RnfC subunit (COG4656; EC 7.2.1.2): BBF96_RS02145 (WP_127015635.1, 440 aa), BBF96_RS07890 (WP_127016631.1, 440 aa), BBF96_RS15605 (WP_127017995.1, 391 aa)
  2 reduced [2Fe-2S]-[ferredoxin] + Na(+)(in) + NAD(+) + H(+) = 2 oxidized [2Fe-2S]-[ferredoxin] + Na(+)(out) + NADH
- RnfD, Na+-translocating ferredoxin:NAD+ oxidoreductase  RNF, RnfD subunit (COG4658; EC 7.2.1.2): BBF96_RS07885 (WP_127016630.1, 309 aa)
  2 reduced [2Fe-2S]-[ferredoxin] + Na(+)(in) + NAD(+) + H(+) = 2 oxidized [2Fe-2S]-[ferredoxin] + Na(+)(out) + NADH
- RnfE, Na+-translocating ferredoxin:NAD+ oxidoreductase  RNF, RnfE subunit (COG4660; EC 7.2.1.2): BBF96_RS07875 (WP_127016628.1, 205 aa)
  2 reduced [2Fe-2S]-[ferredoxin] + Na(+)(in) + NAD(+) + H(+) = 2 oxidized [2Fe-2S]-[ferredoxin] + Na(+)(out) + NADH
- RnfG, Na+-translocating ferredoxin:NAD+ oxidoreductase RNF, RnfG subunit (COG4659; EC 7.2.1.2): BBF96_RS07880 (WP_127016629.1, 184 aa)
  2 reduced [2Fe-2S]-[ferredoxin] + Na(+)(in) + NAD(+) + H(+) = 2 oxidized [2Fe-2S]-[ferredoxin] + Na(+)(out) + NADH
